A KEGG organism pathway
Organism: Yersinia fenwicki NZRM 4767
The steps and any description are KEGG's general ones. This genome's genes are matched to them by orthology.
Only part of this genome's gene assignments is listed here.

[Reactions]
  L-Tyrosine => L-Tyrosyl-tRNA(Tyr). ATP + L-Tyrosine + tRNA(Tyr) <=> AMP + Diphosphate + L-Tyrosyl-tRNA(Tyr) (R02918, EC 6.1.1.1). Catalysed by tyrosyl-tRNA synthetase: tyrS (ACF3VQ_10670).
  L-Asparagine => L-Asparaginyl-tRNA(Asn). ATP + L-Asparagine + tRNA(Asn) <=> AMP + Diphosphate + L-Asparaginyl-tRNA(Asn) (R03648, EC 6.1.1.22). Catalysed by asparaginyl-tRNA synthetase: asnS (ACF3VQ_07930).
  L-Glutamine => Glutaminyl-tRNA. ATP + L-Glutamine + tRNA(Gln) <=> AMP + Diphosphate + Glutaminyl-tRNA (R03652, EC 6.1.1.18). Catalysed by glutaminyl-tRNA synthetase: glnS (ACF3VQ_14665).
  Glycine => Glycyl-tRNA(Gly). ATP + Glycine + tRNA(Gly) <=> AMP + Diphosphate + Glycyl-tRNA(Gly) (R03654, EC 6.1.1.14). Catalysed by glycyl-tRNA synthetase alpha chain: glyQ (ACF3VQ_00130).
  L-Lysine => L-Lysyl-tRNA. ATP + L-Lysine + tRNA(Lys) <=> AMP + Diphosphate + L-Lysyl-tRNA (R03658, EC 6.1.1.6). Catalysed by lysyl-tRNA synthetase, class II: lysS (ACF3VQ_04065).
  L-Methionyl-tRNA + 10-Formyltetrahydrofolate <=> Tetrahydrofolate + N-Formylmethionyl-tRNA (R03940, EC 2.1.2.9). Catalysed by methionyl-tRNA formyltransferase: fmt (ACF3VQ_01405).
  L-Proline => L-Prolyl-tRNA(Pro). ATP + L-Proline + tRNA(Pro) <=> AMP + Diphosphate + L-Prolyl-tRNA(Pro) (R03661, EC 6.1.1.15). Catalysed by prolyl-tRNA synthetase: proS (ACF3VQ_04595).
  L-Serine => L-Seryl-tRNA(Ser). ATP + L-Serine + tRNA(Ser) <=> AMP + Diphosphate + L-Seryl-tRNA(Ser) (R03662, EC 6.1.1.11). Catalysed by seryl-tRNA synthetase: serS (ACF3VQ_07760).
  L-Tryptophan => L-Tryptophanyl-tRNA(Trp). ATP + L-Tryptophan + tRNA(Trp) <=> AMP + Diphosphate + L-Tryptophanyl-tRNA(Trp) (R03664, EC 6.1.1.2). Catalysed by tryptophanyl-tRNA synthetase: trpS (ACF3VQ_01015).
  L-Glutamate => L-Glutamyl-tRNA(Glu). tRNA(Glu) + L-Glutamate + ATP <=> L-Glutamyl-tRNA(Glu) + Diphosphate + AMP (R05578, EC 6.1.1.17). Catalysed by glutamyl-tRNA synthetase: gltX (ACF3VQ_06220).
  L-Serine => L-Seryl-tRNA(Sec). ATP + L-Serine + tRNA(Sec) <=> AMP + Diphosphate + L-Seryl-tRNA(Sec) (R08218, EC 6.1.1.11). Catalysed by seryl-tRNA synthetase: serS.

This pathway is Aminoacyl-tRNA biosynthesis - Yersinia fenwicki NZRM 4767.
KEGG pathway yfe00970
Class: Genetic Information Processing > Translation
